One subsystem of EMBL GEMs Slackia heliotrinireducens DSM 20476, a genome-scale metabolic model of Slackia heliotrinireducens DSM 20476: 26 reactions.
The model file names no subsystems; reactions are grouped by the subsystem or pathway that their identifiers have in BiGG, VMH, KEGG or MetaCyc, so a group may be only a fragment of its pathway.

1. LalaDgluMdapDala (pentapeptide) transport via diffusion (extracellular to periplasm)
   L-alanine-D-glutamate-meso-2,6-diaminoheptanedioate-D-alanine [extracellular space] <-> L-alanine-D-glutamate-meso-2,6-diaminoheptanedioate-D-alanine [periplasm]

2. Adenine transport via diffusion (extracellular to periplasm)
   Adenine [extracellular space] <-> Adenine [periplasm]

3. GlcNAc-anhMurNAc transport via diffusion (extracellular to periplasm)
   N-Acetyl-D-glucosamine(anhydrous)N-Acetylmuramic acid [extracellular space] <-> N-Acetyl-D-glucosamine(anhydrous)N-Acetylmuramic acid [periplasm]

4. L-asparagine transport via diffusion (extracellular to periplasm)
   L-Asparagine [extracellular space] <-> L-Asparagine [periplasm]

5. Cadmium (Cd+2) transport via diffusion (extracellular to periplasm)
   Cadmium [extracellular space] <-> Cadmium [periplasm]

6. Decanoate transport via diffusion (extracellular to periplasm)
   Decanoate (n-C10:0) [extracellular space] <-> Decanoate (n-C10:0) [periplasm]

7. D-lactate transport via diffusion (extracellular to periplasm)
   D-Lactate [extracellular space] <-> D-Lactate [periplasm]

8. Iron (II) transport via diffusion (extracellular to periplasm)
   Fe2+ [extracellular space] <-> Fe2+ [periplasm]

9. Glycerophoglycerol transport via diffusion (extracellular to periplasm)
   Glycerophosphoglycerol [extracellular space] <-> Glycerophosphoglycerol [periplasm]

10. L-glutamine transport via diffusion (extracellular to periplasm)
   L-Glutamine [extracellular space] <-> L-Glutamine [periplasm]

11. H2O transport via diffusion (extracellular to periplasm)
   H2O [extracellular space] <-> H2O [periplasm]
   Genes: none (spontaneous)

12. Hexanoate transport via diffusion (extracellular to periplasm)
   Hexanoate (n-C6:0) [extracellular space] <-> Hexanoate (n-C6:0) [periplasm]

13. Potassium transport via diffusion (extracellular to periplasm)
   Potassium [extracellular space] <-> Potassium [periplasm]

14. L-lactate transport via diffusion (extracellular to periplasm)
   L-Lactate [extracellular space] <-> L-Lactate [periplasm]

15. L-lysine transport via diffusion (extracellular to periplasm)
   L-Lysine [extracellular space] <-> L-Lysine [periplasm]

16. Nitrious oxide transport via diffusion (extracellular to periplasm)
   Nitrous oxide [extracellular space] <-> Nitrous oxide [periplasm]

17. Ammonia transport via diffusion (extracellular to periplasm)
   Ammonium [extracellular space] <-> Ammonium [periplasm]
   Genes: none (spontaneous)

18. Octanoate transport via diffusion (extracellular to periplasm)
   Octanoate (n-C8:0) [extracellular space] <-> Octanoate (n-C8:0) [periplasm]

19. Ornithine transport via diffusion (extracellular to periplasm)
   Ornithine [extracellular space] <-> Ornithine [periplasm]

20. Pantothenate transport via diffusion (extracellular to periplasm)
   (R)-Pantothenate [extracellular space] <-> (R)-Pantothenate [periplasm]

21. Propionate transport via diffusion
   Propionate (n-C3:0) [extracellular space] <-> Propionate (n-C3:0) [periplasm]

22. L-proline transport via diffusion (extracellular to periplasm)
   L-Proline [extracellular space] <-> L-Proline [periplasm]

23. Putrescine transport via diffusion (extracellular to periplasm)
   Putrescine [extracellular space] <-> Putrescine [periplasm]

24. L-serine transport via diffusion (extracellular to periplasm)
   L-Serine [extracellular space] <-> L-Serine [periplasm]

25. L-threonine transport via diffusion (extracellular to periplasm)
   L-Threonine [extracellular space] <-> L-Threonine [periplasm]

26. Zinc (Zn+2) transport via diffusion (extracellular to periplasm)
   Zinc [extracellular space] <-> Zinc [periplasm]

Subsystem: Transport, Outer Membrane Porin